A KEGG organism pathway
Organism: Planococcus daihaiensis (Prokaryotes > Bacteria > Bacilli > Planococcus)
Projected from a reference pathway through KEGG orthologs, so not all of it need apply to this organism.
Only part of this genome's gene assignments is listed here.

[Genes]
icd (DHX103_14680): isocitrate dehydrogenase [K00031; EC 1.1.1.42]

The pathway described above: Peroxisome - Planococcus daihaiensis
KEGG pathway pdai04146
Class: Cellular Processes > Transport and catabolism
